EMBL GEMs Nitrosomonas oligotropha Nm75: Fatty acid activation
Organism: Nitrosomonas oligotropha Nm75
6 reactions and 2 genes.
The model file names no subsystems; reactions are grouped by the subsystem or pathway that their identifiers have in BiGG, VMH, KEGG or MetaCyc, so a group may be only a fragment of its pathway.

1. Fatty acid  CoA ligase  hexadecanoate (FACOAL160), EC 6.2.1.3
   ATP + CoA + Hexadecanoate (n-C16:0) => AMP + Palmitoyl-CoA (n-C16:0CoA) + Diphosphate  (cytosol)
   Genes: WP_090315396.1 or WP_090318223.1

2. Fatty acid  CoA ligase  hexadecenoate (FACOAL161)
   ATP + CoA + Hexadecenoate (n-C16:1) => AMP + Hexadecenoyl-CoA (n-C16:1CoA) + Diphosphate  (cytosol)
   Genes: WP_090315396.1

3. Fatty acid  CoA ligase  octadecanoate (FACOAL180), EC 6.2.1.3
   ATP + CoA + Octadecanoate (n-C18:0) => AMP + Diphosphate + Stearoyl-CoA (n-C18:0CoA)  (cytosol)
   Genes: WP_090315396.1

4. Fatty acid  CoA ligase  octadecenoate (FACOAL181)
   ATP + CoA + Octadecenoate (n-C18:1) => AMP + Octadecenoyl-CoA (n-C18:1CoA) + Diphosphate  (cytosol)
   Genes: WP_090315396.1

5. Fatty-acid--CoA ligase (FACOAL200)
   ATP + CoA + Arachidic acid => AMP + Diphosphate + Arachidyl coenzyme A  (cytosol)
   Genes: WP_090315396.1

6. Fatty-acid--CoA ligase (octanoate) (FACOAL80), EC 6.2.1.3
   ATP + CoA + Octanoate (n-C8:0) => AMP + Octanoyl-CoA (n-C8:0CoA) + Diphosphate  (cytosol)
   Genes: WP_090315396.1

Genes: WP_090315396.1, WP_090318223.1